# Purine metabolism - Phaeobacter inhibens DSM 17395
KEGG pathway pga00230
Organism: Phaeobacter inhibens DSM 17395 (Prokaryotes > Bacteria > Alphaproteobacteria > Phaeobacter)
The steps and any description are KEGG's general ones. This genome's genes are matched to them by orthology.
Class: Metabolism > Nucleotide metabolism

De novo purine biosynthesis, PRPP + glutamine => IMP (module M00048, complete in this genome):
(1) 5-Phospho-alpha-D-ribose 1-diphosphate + L-Glutamine => 5-Phosphoribosylamine. 5-Phosphoribosylamine + Diphosphate + L-Glutamate <=> L-Glutamine + 5-Phospho-alpha-D-ribose 1-diphosphate + H2O (R01072, EC 2.4.2.14). Catalysed by amidophosphoribosyltransferase: purF (PGA1_c10810).
(2) 5-Phosphoribosylamine => 5'-Phosphoribosylglycinamide. ATP + 5-Phosphoribosylamine + Glycine <=> ADP + Orthophosphate + 5'-Phosphoribosylglycinamide (R04144, EC 6.3.4.13). Catalysed by phosphoribosylamine---glycine ligase: purD (PGA1_c23610).
(3) 5'-Phosphoribosylglycinamide => 5'-Phosphoribosyl-N-formylglycinamide. 10-Formyltetrahydrofolate + 5'-Phosphoribosylglycinamide <=> Tetrahydrofolate + 5'-Phosphoribosyl-N-formylglycinamide (R04325, EC 2.1.2.2). Catalysed by phosphoribosylglycinamide formyltransferase 1: purN (PGA1_c13270).
(4) 5'-Phosphoribosyl-N-formylglycinamide => 2-(Formamido)-N1-(5'-phosphoribosyl)acetamidine. ATP + 5'-Phosphoribosyl-N-formylglycinamide + L-Glutamine + H2O <=> ADP + Orthophosphate + 2-(Formamido)-N1-(5'-phosphoribosyl)acetamidine + L-Glutamate (R04463, EC 6.3.5.3). Catalysed by phosphoribosylformylglycinamidine synthase: purL (PGA1_c17120), purS (PGA1_c13410), purQ (PGA1_c13420).
(5) 2-(Formamido)-N1-(5'-phosphoribosyl)acetamidine => Aminoimidazole ribotide. ATP + 2-(Formamido)-N1-(5'-phosphoribosyl)acetamidine <=> ADP + Orthophosphate + Aminoimidazole ribotide (R04208, EC 6.3.3.1). Catalysed by phosphoribosylformylglycinamidine cyclo-ligase: purM (PGA1_c13260).
(6) Aminoimidazole ribotide => 5-Carboxyamino-1-(5-phospho-D-ribosyl)imidazole. ATP + Aminoimidazole ribotide + HCO3- <=> ADP + Orthophosphate + 5-Carboxyamino-1-(5-phospho-D-ribosyl)imidazole (R07404, EC 6.3.4.18). Catalysed by 5-(carboxyamino)imidazole ribonucleotide synthase: purK (PGA1_c24870).
(7) 5-Carboxyamino-1-(5-phospho-D-ribosyl)imidazole <=> 1-(5-Phospho-D-ribosyl)-5-amino-4-imidazolecarboxylate (R07405, EC 5.4.99.18). Catalysed by 5-(carboxyamino)imidazole ribonucleotide mutase: purE (PGA1_c24860).
(8) 1-(5-Phospho-D-ribosyl)-5-amino-4-imidazolecarboxylate <=> 1-(5'-Phosphoribosyl)-5-amino-4-(N-succinocarboxamide)-imidazole. ATP + 1-(5-Phospho-D-ribosyl)-5-amino-4-imidazolecarboxylate + L-Aspartate <=> ADP + Orthophosphate + 1-(5'-Phosphoribosyl)-5-amino-4-(N-succinocarboxamide)-imidazole (R04591, EC 6.3.2.6). Catalysed by phosphoribosylaminoimidazole-succinocarboxamide synthase: purC (PGA1_c13400).
(9) 1-(5'-Phosphoribosyl)-5-amino-4-(N-succinocarboxamide)-imidazole <=> 1-(5'-Phosphoribosyl)-5-amino-4-imidazolecarboxamide. 1-(5'-Phosphoribosyl)-5-amino-4-(N-succinocarboxamide)-imidazole <=> Fumarate + 1-(5'-Phosphoribosyl)-5-amino-4-imidazolecarboxamide (R04559, EC 4.3.2.2). Catalysed by adenylosuccinate lyase: purB (PGA1_c18780).
(10) 1-(5'-Phosphoribosyl)-5-amino-4-imidazolecarboxamide => 1-(5'-Phosphoribosyl)-5-formamido-4-imidazolecarboxamide. 10-Formyltetrahydrofolate + 1-(5'-Phosphoribosyl)-5-amino-4-imidazolecarboxamide <=> Tetrahydrofolate + 1-(5'-Phosphoribosyl)-5-formamido-4-imidazolecarboxamide (R04560, EC 2.1.2.3). Catalysed by phosphoribosylaminoimidazolecarboxamide formyltransferase / IMP cyclohydrolase: purH (PGA1_c32860).
(11) 1-(5'-Phosphoribosyl)-5-formamido-4-imidazolecarboxamide <=> IMP. IMP + H2O <=> 1-(5'-Phosphoribosyl)-5-formamido-4-imidazolecarboxamide (R01127, EC 3.5.4.10). Catalysed by phosphoribosylaminoimidazolecarboxamide formyltransferase / IMP cyclohydrolase: purH.

Adenine ribonucleotide degradation, AMP => Urate (module M00958, complete in this genome):
(1) AMP => IMP. Reaction R00181. No gene is listed for this step.
(2) IMP => Inosine. IMP + H2O <=> Inosine + Orthophosphate (R01126, EC 3.1.3.5). Catalysed by 5'/3'-nucleotidase: surE (PGA1_c10770); 5'-nucleotidase / UDP-sugar diphosphatase: PGA1_c12170.
(3) From the substrate of step 1: AMP => Adenosine. AMP + H2O <=> Adenosine + Orthophosphate (R00183, EC 3.1.3.5). Catalysed by 5'/3'-nucleotidase: surE; 5'-nucleotidase / UDP-sugar diphosphatase: PGA1_c12170.
(4) Adenosine => Inosine. Adenosine + H2O <=> Inosine + Ammonia (R01560, EC 3.5.4.4). Catalysed by purine-nucleoside/S-methyl-5'-thioadenosine phosphorylase / adenosine deaminase: PGA1_c24750.
(5) Inosine <=> Hypoxanthine. Inosine + Orthophosphate <=> Hypoxanthine + alpha-D-Ribose 1-phosphate (R01863, EC 2.4.2.1). Catalysed by purine-nucleoside phosphorylase: deoD (PGA1_c03820); purine-nucleoside/S-methyl-5'-thioadenosine phosphorylase / adenosine deaminase: PGA1_c24750.
(6) Hypoxanthine => Xanthine. Hypoxanthine + NAD+ + H2O <=> Xanthine + NADH + H+ (R01768, EC 1.17.1.4). Catalysed by xanthine dehydrogenase small subunit: xdhA (PGA1_c28100); xanthine dehydrogenase large subunit: xdhB (PGA1_c28110).
(7) Xanthine => Urate. Xanthine + NAD+ + H2O <=> Urate + NADH + H+ (R02103, EC 1.17.1.4). Catalysed by xanthine dehydrogenase small subunit: xdhA; xanthine dehydrogenase large subunit: xdhB.

Guanine ribonucleotide biosynthesis, IMP => GDP,GTP (module M00050, complete in this genome):
(1) IMP => Xanthosine 5'-phosphate. IMP + NAD+ + H2O <=> Xanthosine 5'-phosphate + NADH + H+ (R01130, EC 1.1.1.205). Catalysed by IMP dehydrogenase: guaB (PGA1_c15220).
(2) Xanthosine 5'-phosphate => GMP. ATP + Xanthosine 5'-phosphate + Ammonia <=> AMP + Diphosphate + GMP (R01230, EC 6.3.5.2). Catalysed by GMP synthase (glutamine-hydrolysing): guaA (PGA1_c14610). Alternatively: ATP + Xanthosine 5'-phosphate + L-Glutamine + H2O <=> AMP + Diphosphate + GMP + L-Glutamate (R01231, EC 6.3.5.2). Catalysed by GMP synthase (glutamine-hydrolysing): guaA.
(3) GMP <=> GDP. ATP + GMP <=> ADP + GDP (R00332, EC 2.7.4.8). Catalysed by guanylate kinase: gmk (PGA1_c15830).
(4) GDP <=> GTP. ATP + GDP <=> ADP + GTP (R00330, EC 2.7.4.6). Catalysed by nucleoside-diphosphate kinase: ndk (PGA1_c19750).

Adenine ribonucleotide biosynthesis, IMP => ADP,ATP (module M00049, complete in this genome):
(1) IMP => N6-(1,2-Dicarboxyethyl)-AMP. GTP + IMP + L-Aspartate <=> GDP + Orthophosphate + N6-(1,2-Dicarboxyethyl)-AMP (R01135, EC 6.3.4.4). Catalysed by adenylosuccinate synthase: purA (PGA1_c23820).
(2) N6-(1,2-Dicarboxyethyl)-AMP => AMP. N6-(1,2-Dicarboxyethyl)-AMP <=> Fumarate + AMP (R01083, EC 4.3.2.2). Catalysed by adenylosuccinate lyase: purB.
(3) AMP <=> ADP. ATP + AMP <=> 2 ADP (R00127, EC 2.7.4.3). Catalysed by adenylate kinase: adk1 (PGA1_c01870), adk2 (PGA1_c12940).
(4) ADP <=> ATP. ATP + NDP <=> ADP + Nucleoside triphosphate (R00331, EC 2.7.4.6). Catalysed by nucleoside-diphosphate kinase: ndk.

Guanine ribonucleotide degradation, GMP => Urate (module M00959, complete in this genome):
(1) GMP => Guanosine. GMP + H2O <=> Guanosine + Orthophosphate (R01227, EC 3.1.3.5). Catalysed by 5'/3'-nucleotidase: surE; 5'-nucleotidase / UDP-sugar diphosphatase: PGA1_c12170.
(2) Guanosine <=> Guanine. Guanosine + Orthophosphate <=> Guanine + alpha-D-Ribose 1-phosphate (R02147, EC 2.4.2.1). Catalysed by purine-nucleoside phosphorylase: deoD; purine-nucleoside/S-methyl-5'-thioadenosine phosphorylase / adenosine deaminase: PGA1_c24750.
(3) Guanine => Xanthine. Guanine + H2O <=> Xanthine + Ammonia (R01676, EC 3.5.4.3). Catalysed by guanine deaminase: guaD (PGA1_c21840).
(4) Xanthine => Urate. Reaction R02103 (xdhA, xdhB), as in step 7 of module M00958.

Deoxyribonucleotide biosynthesis, ADP/GDP/CDP/UDP => dATP/dGTP/dCTP/dUTP (module M00053, partly present):
(1) ADP => dADP. dADP + Thioredoxin disulfide + H2O <=> Thioredoxin + ADP (R02017, EC 1.17.4.1). Catalysed by ribonucleoside-diphosphate reductase alpha chain: PGA1_c06940, nrdJ (PGA1_c16760).
(2) dADP <=> dATP. ATP + dADP <=> ADP + dATP (R01137, EC 2.7.4.6). Catalysed by nucleoside-diphosphate kinase: ndk.
(3) New starting compound: GDP => dGDP. dGDP + Thioredoxin disulfide + H2O <=> GDP + Thioredoxin (R02019, EC 1.17.4.1). Catalysed by ribonucleoside-diphosphate reductase alpha chain: PGA1_c06940, nrdJ.
(4) dGDP <=> dGTP. ATP + dGDP <=> ADP + dGTP (R01857, EC 2.7.4.6). Catalysed by nucleoside-diphosphate kinase: ndk.
(5) New starting compound: CDP => dCDP. dCDP + Thioredoxin disulfide + H2O <=> Thioredoxin + CDP (R02024, EC 1.17.4.1). Catalysed by ribonucleoside-diphosphate reductase alpha chain: PGA1_c06940, nrdJ.
(6) dCDP => dCTP. ATP + dCDP <=> ADP + dCTP (R02326, EC 2.7.4.6). Catalysed by nucleoside-diphosphate kinase: ndk.
(7) New starting compound: UDP => dUDP. dUDP + Thioredoxin disulfide + H2O <=> Thioredoxin + UDP (R02018, EC 1.17.4.1). Catalysed by ribonucleoside-diphosphate reductase alpha chain: PGA1_c06940, nrdJ.
(8) dUDP => dUTP. ATP + dUDP <=> ADP + dUTP (R02331, EC 2.7.4.6). Catalysed by nucleoside-diphosphate kinase: ndk.

Further reactions:
5-Hydroxyisourate => 5-Hydroxy-2-oxo-4-ureido-2,5-dihydro-1H-imidazole-5-carboxylate. 5-Hydroxyisourate + H2O <=> 5-Hydroxy-2-oxo-4-ureido-2,5-dihydro-1H-imidazole-5-carboxylate (R06601, EC 3.5.2.17). Catalysed by 5-hydroxyisourate hydrolase: PGA1_c05470.
(S)-Allantoin <=> Allantoate. (S)-Allantoin + H2O <=> Allantoate (R02425, EC 3.5.2.5). Catalysed by allantoinase: PGA1_c05480.
D-Ribose 5-phosphate => 5-Phospho-alpha-D-ribose 1-diphosphate. ATP + D-Ribose 5-phosphate <=> AMP + 5-Phospho-alpha-D-ribose 1-diphosphate (R01049, EC 2.7.6.1). Catalysed by ribose-phosphate pyrophosphokinase: prs (PGA1_c25050).
1-(5'-Phosphoribosyl)-5-amino-4-imidazolecarboxamide <=> 5-Amino-4-imidazolecarboxyamide. 1-(5'-Phosphoribosyl)-5-amino-4-imidazolecarboxamide + Diphosphate <=> 5-Amino-4-imidazolecarboxyamide + 5-Phospho-alpha-D-ribose 1-diphosphate (R04378, EC 2.4.2.7). Catalysed by adenine phosphoribosyltransferase: apt (PGA1_c06370).
AMP => Adenine. AMP + H2O <=> Adenine + D-Ribose 5-phosphate (R00182, EC 3.2.2.4). Catalysed by AMP nucleosidase: amn (PGA1_c34250).
Adenine => Hypoxanthine. Adenine + H2O <=> Hypoxanthine + Ammonia (R01244, EC 3.5.4.2). Catalysed by adenine deaminase: ade (PGA1_c34240).
Hypoxanthine => IMP. IMP + Diphosphate <=> Hypoxanthine + 5-Phospho-alpha-D-ribose 1-diphosphate (R01132, EC 2.4.2.8). Catalysed by hypoxanthine phosphoribosyltransferase: hpt (PGA1_c14710).
Adenine <=> Deoxyadenosine. Deoxyadenosine + Orthophosphate <=> Adenine + 2-Deoxy-D-ribose 1-phosphate (R02557, EC 2.4.2.1). Catalysed by purine-nucleoside phosphorylase: deoD.
dAMP <=> dADP. ATP + dAMP <=> ADP + dADP (R01547, EC 2.7.4.3). Catalysed by adenylate kinase: adk1, adk2.
dAMP <=> Deoxyadenosine. dAMP + H2O <=> Deoxyadenosine + Orthophosphate (R02088, EC 3.1.3.5, 3.1.3.89). Catalysed by 5'/3'-nucleotidase: surE; 5'-nucleotidase: PGA1_c35400; 5'-nucleotidase / UDP-sugar diphosphatase: PGA1_c12170.
Deoxyinosine <=> Hypoxanthine. Deoxyinosine + Orthophosphate <=> Hypoxanthine + 2-Deoxy-D-ribose 1-phosphate (R02748, EC 2.4.2.1). Catalysed by purine-nucleoside phosphorylase: deoD.
AMP <=> Adenine. AMP + Diphosphate <=> Adenine + 5-Phospho-alpha-D-ribose 1-diphosphate (R00190, EC 2.4.2.7). Catalysed by adenine phosphoribosyltransferase: apt.
Adenosine <=> Adenine. Adenosine + Orthophosphate <=> Adenine + alpha-D-Ribose 1-phosphate (R01561, EC 2.4.2.1). Catalysed by purine-nucleoside phosphorylase: deoD; purine-nucleoside/S-methyl-5'-thioadenosine phosphorylase / adenosine deaminase: PGA1_c24750.
Xanthine => Xanthosine 5'-phosphate. Xanthosine 5'-phosphate + Diphosphate <=> Xanthine + 5-Phospho-alpha-D-ribose 1-diphosphate (R02142, EC 2.4.2.22, 2.4.2.8). Catalysed by hypoxanthine phosphoribosyltransferase: hpt; xanthine phosphoribosyltransferase: gpt (PGA1_c16830).
Xanthosine 5'-phosphate => Xanthosine. Xanthosine 5'-phosphate + H2O <=> Xanthosine + Orthophosphate (R02719, EC 3.1.3.5). Catalysed by 5'/3'-nucleotidase: surE; 5'-nucleotidase / UDP-sugar diphosphatase: PGA1_c12170.
Xanthosine <=> Xanthine. Xanthosine + Orthophosphate <=> Xanthine + alpha-D-Ribose 1-phosphate (R02297, EC 2.4.2.1). Catalysed by purine-nucleoside phosphorylase: deoD.
(S)-Ureidoglycine => (S)-Ureidoglycolate. (S)-Ureidoglycine + H2O <=> (S)-Ureidoglycolate + Ammonia (R05554, EC 3.5.3.26). Catalysed by (S)-ureidoglycine aminohydrolase: PGA1_c05530.
(S)-Ureidoglycolate <=> Urea + Glyoxylate. (S)-Ureidoglycolate <=> Glyoxylate + Urea (R00776, EC 4.3.2.3). Catalysed by ureidoglycolate lyase: allA (PGA1_c05490).
ATP => AMP. ATP + H2O <=> AMP + Diphosphate (R00087, EC 3.6.1.9). Catalysed by nucleoside triphosphate diphosphatase: mazG (PGA1_c19950).
ATP => 3',5'-Cyclic AMP. ATP <=> 3',5'-Cyclic AMP + Diphosphate (R00089, EC 4.6.1.1). Catalysed by adenylate cyclase: PGA1_c00460, PGA1_c16620, PGA1_c32720, PGA1_c33560, PGA1_c33620.
3',5'-Cyclic AMP => AMP. 3',5'-Cyclic AMP + H2O <=> AMP (R00191, EC 3.1.4.53). Catalysed by 3',5'-cyclic-AMP phosphodiesterase: PGA1_c30840, PGA1_c30850.
Guanine => GMP. GMP + Diphosphate <=> Guanine + 5-Phospho-alpha-D-ribose 1-diphosphate (R01229, EC 2.4.2.22, 2.4.2.8). Catalysed by hypoxanthine phosphoribosyltransferase: hpt; xanthine phosphoribosyltransferase: gpt.
dGTP => dGMP. dGTP + H2O <=> dGMP + Diphosphate (R01855, EC 3.6.1.-). Catalysed by XTP/dITP diphosphohydrolase: rdgB (PGA1_c35040).
dGMP <=> Deoxyguanosine. dGMP + H2O <=> Deoxyguanosine + Orthophosphate (R01968, EC 3.1.3.5, 3.1.3.89). Catalysed by 5'/3'-nucleotidase: surE; 5'-nucleotidase: PGA1_c35400; 5'-nucleotidase / UDP-sugar diphosphatase: PGA1_c12170.
dGMP <=> dGDP. ATP + dGMP <=> ADP + dGDP (R02090, EC 2.7.4.8). Catalysed by guanylate kinase: gmk.
N6-Succino-2-amino-2'-deoxyadenylate => dZMP. N6-Succino-2-amino-2'-deoxyadenylate <=> dZMP + Fumarate (R12851, EC 4.3.2.2). Catalysed by adenylosuccinate lyase: purB.
dZMP => dZDP. dZMP + ATP <=> dZDP + ADP (R12852, EC 2.7.4.8). Catalysed by guanylate kinase: gmk.
dZDP => dZTP. dZDP + ATP <=> dZTP + ADP (R12853, EC 2.7.4.6). Catalysed by nucleoside-diphosphate kinase: ndk.
Deoxyguanosine <=> Guanine. Deoxyguanosine + Orthophosphate <=> Guanine + 2-Deoxy-D-ribose 1-phosphate (R01969, EC 2.4.2.1). Catalysed by purine-nucleoside phosphorylase: deoD.
dGTP => Deoxyguanosine. dGTP + H2O <=> Deoxyguanosine + Triphosphate (R01856, EC 3.1.5.1). Catalysed by dGTPase: PGA1_c11120.
GTP => GMP. GTP + H2O <=> GMP + Diphosphate (R00426, EC 3.6.1.9). Catalysed by nucleoside triphosphate diphosphatase: mazG.
GTP => Guanosine 3'-diphosphate 5'-triphosphate. ATP + GTP <=> AMP + Guanosine 3'-diphosphate 5'-triphosphate (R00429, EC 2.7.6.5). Catalysed by GTP diphosphokinase / guanosine-3',5'-bis(diphosphate) 3'-diphosphatase: spoT (PGA1_c01010).
Guanosine 3'-diphosphate 5'-triphosphate <=> Guanosine 3',5'-bis(diphosphate). Guanosine 3'-diphosphate 5'-triphosphate + H2O <=> Guanosine 3',5'-bis(diphosphate) + Orthophosphate (R03409, EC 3.6.1.11, 3.6.1.40). Catalysed by exopolyphosphatase / guanosine-5'-triphosphate,3'-diphosphate pyrophosphatase: PGA1_c16070, PGA1_c21450.
Guanosine 3',5'-bis(diphosphate) <=> GDP. Guanosine 3',5'-bis(diphosphate) + H2O <=> GDP + Diphosphate (R00336, EC 3.1.7.2). Catalysed by GTP diphosphokinase / guanosine-3',5'-bis(diphosphate) 3'-diphosphatase: spoT.
GTP => 3',5'-Cyclic GMP. GTP <=> 3',5'-Cyclic GMP + Diphosphate (R00434, EC 4.6.1.1). Catalysed by adenylate cyclase: PGA1_c00460, PGA1_c16620, PGA1_c32720, PGA1_c33560, PGA1_c33620.
IDP <=> ITP. ATP + IDP <=> ADP + ITP (R00722, EC 2.7.4.6). Catalysed by nucleoside-diphosphate kinase: ndk.
ITP => IMP. ITP + H2O <=> IMP + Diphosphate (R00720, EC 3.6.1.66). Catalysed by XTP/dITP diphosphohydrolase: rdgB; nucleoside triphosphate diphosphatase: mazG.
ADP-ribose => D-Ribose 5-phosphate. ADP-ribose + H2O <=> AMP + D-Ribose 5-phosphate (R01054, EC 3.6.1.13, 3.6.1.-). Catalysed by ADP-ribose diphosphatase: PGA1_c13940.
alpha-D-Ribose 1-phosphate <=> D-Ribose 5-phosphate (R01057, EC 5.4.2.2, 5.4.2.7). Catalysed by phosphopentomutase: deoB (PGA1_c11950); phosphomannomutase / phosphoglucomutase: algC (PGA1_c24340).
XTP => Xanthosine 5'-phosphate. XTP + H2O <=> Xanthosine 5'-phosphate + Diphosphate (R02720, EC 3.6.1.66). Catalysed by XTP/dITP diphosphohydrolase: rdgB.
dIDP <=> dITP. ATP + dIDP <=> ADP + dITP (R03530, EC 2.7.4.6). Catalysed by nucleoside-diphosphate kinase: ndk.
dITP => 2'-Deoxyinosine 5'-phosphate. dITP + H2O <=> 2'-Deoxyinosine 5'-phosphate + Diphosphate (R03531, EC 3.6.1.66). Catalysed by XTP/dITP diphosphohydrolase: rdgB.
2',3'-Cyclic AMP => 3'-AMP. 2',3'-Cyclic AMP + H2O <=> 3'-AMP (R03537, EC 3.1.4.16). Catalysed by 2',3'-cyclic-nucleotide 2'-phosphodiesterase / 3'-nucleotidase: cpdB1 (PGA1_c18140), cpdB2 (PGA1_c30230); 2',3'-cyclic-nucleotide 2'-phosphodiesterase: PGA1_c21810.
3'-AMP => Adenosine. 3'-AMP + H2O <=> Adenosine + Orthophosphate (R01562, EC 3.1.3.6). Catalysed by 2',3'-cyclic-nucleotide 2'-phosphodiesterase / 3'-nucleotidase: cpdB1, cpdB2; 5'/3'-nucleotidase: surE.
2',3'-Cyclic GMP => Guanosine 3'-phosphate. 2',3'-Cyclic GMP + H2O <=> Guanosine 3'-phosphate (R05135, EC 3.1.4.16). Catalysed by 2',3'-cyclic-nucleotide 2'-phosphodiesterase / 3'-nucleotidase: cpdB1, cpdB2; 2',3'-cyclic-nucleotide 2'-phosphodiesterase: PGA1_c21810.
Guanosine 3'-phosphate => Guanosine. Guanosine 3'-phosphate + H2O <=> Guanosine + Orthophosphate (R02148, EC 3.1.3.6). Catalysed by 2',3'-cyclic-nucleotide 2'-phosphodiesterase / 3'-nucleotidase: cpdB1, cpdB2; 5'/3'-nucleotidase: surE.
Sulfate => Adenylyl sulfate. ATP + Sulfate <=> Diphosphate + Adenylyl sulfate (R00529, EC 2.7.7.4). Catalysed by sulfate adenylyltransferase: PGA1_c24800.

Compounds on the reference map, across all species:
ATP; ADP; CO2; Ammonia; AMP; GDP; Glycine; DNA; GTP; RNA; Glyoxylate; 3'-Phosphoadenylyl sulfate; Adenosine 3',5'-bisphosphate; Sulfate; L-Glutamine; ITP; Urea; IDP; D-Ribose 5-phosphate; 5-Phospho-alpha-D-ribose 1-diphosphate; IMP; dATP; GMP; Adenine; Carbamoyl phosphate; dADP; Oxalate; Adenosine; Adenylyl sulfate; Guanine; Hypoxanthine; dGTP; Inosine; ADP-ribose; Deoxyguanosine; dAMP; dGDP; dGMP; Urate; Xanthine; Guanosine; Allantoate; Deoxyadenosine; 3',5'-Cyclic AMP; (S)-Ureidoglycolate; alpha-D-Ribose 1-phosphate; Xanthosine 5'-phosphate; XTP; Oxalureate; 3',5'-Cyclic GMP; Guanosine 3',5'-bis(diphosphate); P1,P4-Bis(5'-adenosyl)tetraphosphate; P1,P4-Bis(5'-guanosyl) tetraphosphate; dIDP; dITP; 3'-AMP; Oxamate; Xanthosine; (S)-Ureidoglycine; (R)(-)-Allantoin; (S)-Allantoin; 2',3'-Cyclic AMP; N-Formiminoglycine; 5-Phosphoribosylamine; Aminoimidazole ribotide; Adenosine tetraphosphate; Inosine 5'-tetraphosphate; N6-(1,2-Dicarboxyethyl)-AMP; 5'-Phosphoribosylglycinamide; 5-Amino-4-imidazolecarboxyamide; 5'-Phosphoribosyl-N-formylglycinamide; P1,P4-Bis(5'-xanthosyl) tetraphosphate; Guanosine 3'-diphosphate 5'-triphosphate; 2-(Formamido)-N1-(5'-phosphoribosyl)acetamidine; 1-(5'-Phosphoribosyl)-5-amino-4-imidazolecarboxamide; 1-(5'-Phosphoribosyl)-5-formamido-4-imidazolecarboxamide; 1-(5-Phospho-D-ribosyl)-5-amino-4-imidazolecarboxylate; 1-(5'-Phosphoribosyl)-5-amino-4-(N-succinocarboxamide)-imidazole; 5-Aminoimidazole; Deoxyinosine; Urate-3-ribonucleoside; 5-Ureido-4-imidazole carboxylate; 5-Amino-4-imidazole carboxylate; Acetyl adenylate; Guanosine 3'-phosphate; 2',3'-Cyclic GMP; Imidazolone; 2'-Deoxyinosine 5'-phosphate; P1,P3-Bis(5'-adenosyl) triphosphate; 5'-Benzoylphosphoadenosine; 5'-Butyrylphosphoinosine; 5-Hydroxyisourate; 5-Hydroxy-2-oxo-4-ureido-2,5-dihydro-1H-imidazole-5-carboxylate; 5-Carboxyamino-1-(5-phospho-D-ribosyl)imidazole

Modules complete in this genome:
De novo purine biosynthesis, PRPP + glutamine => IMP (M00048)
Adenine ribonucleotide biosynthesis, IMP => ADP,ATP (M00049)
Guanine ribonucleotide biosynthesis, IMP => GDP,GTP (M00050)
PRPP biosynthesis, ribose-5P => PRPP (M00005)
Guanine ribonucleotide degradation, GMP => Urate (M00959)
Adenine ribonucleotide degradation, AMP => Urate (M00958)
